# Protein biosynthesis > ribosome biogenesis > large ribosomal subunit (LSU) > LSU processome > 60S ribosomal subunit cytoplasmic maturation > elongation-factor-like regulatory GTPase (Efl1)

Organism: Sorghum bicolor
Source: MapMan bin assignment (PLAZA 5.0)

Genes assigned to this bin (2):
- LOC8057224 (uncharacterized LOC8057224)
- LOC8064232 (elongation factor-like GTPase 1)

Identifier: 17.1.2.2.3.4
Parent bin: Protein biosynthesis > ribosome biogenesis > large ribosomal subunit (LSU) > LSU processome > 60S ribosomal subunit cytoplasmic maturation
